Vesicle trafficking > post-Golgi trafficking > clathrin coated vesicle (CCV) machinery > AP-1 trans-Golgi network cargo adaptor complex > medium subunit mu (AP1M)
Phyllostachys edulis, MapMan bin assignment (PLAZA 5.0)

Identifier: 22.3.1.2.3
Parent bin: Vesicle trafficking > post-Golgi trafficking > clathrin coated vesicle (CCV) machinery > AP-1 trans-Golgi network cargo adaptor complex

Genes assigned to this bin (3):
- PH02Gene06533
- PH02Gene27529
- PH02Gene34707
